One subsystem of EMBL GEMs Mastigocladopsis repens PCC 10914, a genome-scale metabolic model of Mastigocladopsis repens PCC 10914: 3 reactions and 1 gene.
The model file names no subsystems; reactions are grouped by the subsystem or pathway that their identifiers have in BiGG, VMH, KEGG or MetaCyc, so a group may be only a fragment of its pathway.

- Alpha-D-Galactose 1-phosphate + H+ + UTP <-> Diphosphate + UDPgalactose in the cytosol. Galactose 1 phosphate uridylyltransferase (EC 2.7.7.64), encoded by WP_017318381.1.
- H2O + Tryptophanyl-beta-D-glucuronide -> D-Glucuronate + H+ + L-Tryptophan in the cytosol. Beta-glucuronidase (tryptophanyl), no gene assigned.
- L-Tryptophan + UDP-D-glucuronate <-> UDP + Tryptophanyl-beta-D-glucuronide in the cytosol. Glucuronosyltransferase (tryptophanyl), no gene assigned.

Subsystem: Galactose metabolism